L-histidine degradation into L-glutamate in Pedobacter nyackensis

Class: Amino-acid degradation. Proteins placed by automatic annotation (unreviewed entries).

Sub-pathway: N-formimidoyl-L-glutamate from L-histidine
Step 1 of 3: histidine ammonia-lyase (EC 4.3.1.3). Genes: SAMN04488101_101446 (A0A1W2AC98)
  L-histidine = trans-urocanate + NH4(+) [RHEA:21232]
Step 2 of 3: urocanate hydratase (EC 4.2.1.49). Genes: SAMN04488101_101447 (A0A1W2ABN6)
  4-imidazolone-5-propanoate = trans-urocanate + H2O [RHEA:13101]
Step 3 of 3: imidazolonepropionase (EC 3.5.2.7). Genes: hutI (SAMN04488101_102687, A0A1W2BPB3)
  4-imidazolone-5-propanoate + H2O = N-formimidoyl-L-glutamate [RHEA:23660]
